One subsystem of EMBL GEMs Paenibacillus alginolyticus DSM 5050 NBRC 15375, a genome-scale metabolic model of Paenibacillus alginolyticus DSM 5050 NBRC 15375: 6 reactions and 5 genes.
The model file names no subsystems; reactions are grouped by the subsystem or pathway that their identifiers have in BiGG, VMH, KEGG or MetaCyc, so a group may be only a fragment of its pathway.

1. Alpha-glucuronidase, de-branching xylan
   H2O + Xylan (4 backbone units, 1 glcur side chain) <-> D-Glucuronate + Xylotetraose  (cytosol)
   Genes: WP_029195425.1

2. Exo-xylosidase
   3 H2O + Xylotetraose <-> 4 D-Xylose  (cytosol)
   Genes: WP_029195111.1 or WP_084160143.1

3. Exo-xylosidase
   2 H2O + Xylotriose <-> 3 D-Xylose  (cytosol)
   Genes: WP_029195111.1 or WP_084160143.1

4. Exo-xylosidase
   H2O + Xylobiose <-> 2 D-Xylose  (cytosol)
   Genes: WP_029195111.1 or WP_084160143.1

5. Xylanase (endo-acting) (extracellular)
   H2O + Xylan (12 backbone units, 3 glcur side chain) -> Xylan (4 backbone units, 1 glcur side chain) + Xylan (8 backbone units, 2 glcur side chain)  (extracellular space)
   Genes: WP_084159985.1 or WP_084159989.1

6. Xylanase (endo-acting) (extracellular)
   H2O + Xylan (8 backbone units, 2 glcur side chain) -> 2 Xylan (4 backbone units, 1 glcur side chain)  (extracellular space)
   Genes: WP_084159985.1 or WP_084159989.1

Genes: WP_029195425.1, WP_084159985.1, WP_084159989.1, WP_029195111.1, WP_084160143.1

Subsystem: Xylan Metabolism